Pathway: Clavulanic acid biosynthesis - Halopseudomonas pelagia
KEGG pathway hpeg00331
Organism: Halopseudomonas pelagia (Prokaryotes > Bacteria > other Gammaproteobacteria > Halopseudomonas)
Derived from the reference map by orthology, which does not show that the pathway is active here.
Class: Metabolism > Biosynthesis of other secondary metabolites

[Reactions]
Deoxyguanidinoproclavaminic acid => Guanidinoproclavaminic acid. Deoxyguanidinoproclavaminic acid + 2-Oxoglutarate + Oxygen <=> Guanidinoproclavaminic acid + Succinate + CO2 (R05466, EC 1.14.11.21). Catalysed by clavaminate synthase: EAO82_00795.
Proclavaminic acid => Dihydroclavaminic acid. Proclavaminic acid + Oxygen + 2-Oxoglutarate <=> Dihydroclavaminic acid + CO2 + Succinate + H2O (R05468, EC 1.14.11.21). Catalysed by clavaminate synthase: EAO82_00795.
Dihydroclavaminic acid => Clavaminic acid. Dihydroclavaminic acid + Oxygen + 2-Oxoglutarate <=> Clavaminic acid + Succinate + CO2 + H2O (R05469, EC 1.14.11.21). Catalysed by clavaminate synthase: EAO82_00795.
